L-Nδ-acetylornithine biosynthesis

Organism: Oryza punctata
Source: OpunctataCyc enzyme list, placed on PMN pathways by enzyme name (computationally predicted pathway/genome database)

Steps:
1. L-glutamate + ATP => γ-L-glutamyl 5-phosphate + ADP (EC 2.7.2.11; GLUTKIN-RXN)
   enzyme: glutamate 5-kinase, encoded by OPUNC01G36080, OPUNC05G16550
2. γ-L-glutamyl 5-phosphate + NADPH + H+ => L-glutamate 5-semialdehyde + phosphate + NADP+ (EC 1.2.1.41; GLUTSEMIALDEHYDROG-RXN)
   enzyme: glutamate-5-semialdehyde dehydrogenase, encoded by OPUNC01G36080, OPUNC05G16550
3. an electron-transfer quinone + L-proline [in] => an electron-transfer quinol + H+ [in] + (S)-1-pyrroline-5-carboxylate [in] (EC 1.5.5.2; RXN-14903; location: inner membrane (sensu Gram-negative Bacteria))
   enzyme: proline dehydrogenase, encoded by OPUNC10G16160
4. H+ + H2O + (S)-1-pyrroline-5-carboxylate <=> L-glutamate 5-semialdehyde (SPONTPRO-RXN; spontaneous)
5. L-glutamate + L-glutamate 5-semialdehyde => L-ornithine + 2-oxoglutarate (EC 2.6.1.13; ORNITHINE-GLU-AMINOTRANSFERASE-RXN)
   enzyme: ornithine aminotransferase, encoded by OPUNC03G24940
   follows step 2
6. H2O + L-arginine => urea + L-ornithine (EC 3.5.3.1; ARGINASE-RXN)
   enzyme: arginase, encoded by OPUNC04G00390
7. L-ornithine => L-Nδ-acetylornithine (EC 2.3.1; RXN-12667)
   no enzyme is linked to this step in the database
   follows step 5

Genes (5): OPUNC01G36080, OPUNC05G16550, OPUNC10G16160, OPUNC03G24940, OPUNC04G00390

Identifier: PWY-6922
Synonyms: L-N5-acetylornithine biosynthesis; Nδ-acetyl-L-ornithine biosynthesis; L-N-delta-acetylornithine biosynthesis; L-N-delta-acetylornithine biosynthesis; Nδ-acetyl-L-ornithine biosynthesis; L-N5-acetylornithine biosynthesis
Pathway class: L-Ornithine Biosynthesis
Evidence in the reference record: experimental
References: PMID 21917546

Summary (from the reference record of this pathway):
General Background Plants produce a number of non-standard amino acids that are not incorporated into proteins, including L-Nδ-acetylornithine [PMID 11354600, 12720365, 21917546]. Although some of these amino acids participate in primary metabolism, others may play a role in plant defense by directly causing harm to the attacking pathogen or herbivore or by making nitrogen less available to it (see refs in [PMID 21917546]). Elevated levels of L-Nδ-acetylornithine are produced in response to attack by several different insects, as well as the volatile phytohormone methyl jasmonate (MeJA) in Arabidopsis, and this compound can be detected in phloem exudates. L-Nδ-acetylornithine appears to act as a defense compound against phloem-feeding herbivores in Arabidopsis thaliana col where its effects may be both direct and indirect [PMID 21917546]. L-Nδ-acetylornithine has been detected in a number of different plants, including 25 ecotypes of Arabidopsis thaliana col. Within its larger taxonomic family, the Brassicaceae, this compound was also detected in Arabidopsis shokei, Arabidopsis suecica, Capsella rubella and Boechera stricta but it was not found in at least nine other related species that were tested including Brassica oleracea, Camelina sativa, and Thellungiella salsuginea [PMID 21917546]. However, L-Nδ-acetylornithine has been reported to exist in a number of other non-Brassicaceae plant species including Corydalis ochotensis, Asplenium nidus, Bistorta bistortoides and in the seeds of legumes such as Medicago truncatula, but its presence in other species, including several grasses, remains controversial [PMID 11809451, 21917546]. Outside of plants, L-Nδ-acetylornithine has been detected in mushrooms and in sea cucumber, but it is unclear how this non-standard amino acid is produced in these organisms. About This Pathway L-Nδ-acetylornithine can be produced from at least three different amino acids, namely, proline, arginine, and glutamate, based on radiotracer studies. It is likely that these are first transformed into the non-standard amino acid L-ornithine before they are acetylated by NATA1 [PMID 21917546]. Up-regulation of the flux through this pathway in Arabidopsis thaliana col appears to be regulated, at least in part, through changes in NATA1 transcript levels since stimuli such as MeJA and insect herbivory appear to cause increased levels of NATA1 expression followed by increased levels of L-Nδ-acetylornithine. There is evidence that L-Nδ-acetylornithine must also be broken down in Arabidopsis, but the catabolic pathway has not been uncovered to date [PMID 21917546].
